Peptidyl-diphthamide biosynthesis in Halosimplex litoreum

Class: Protein modification. Proteins placed by automatic annotation (unreviewed entries).

Member: diphthine synthase (EC 2.1.1.98). Genes: dphB (I7X12_03015, A0A7T3FZI6)
  2-[(3S)-amino-3-carboxypropyl]-L-histidyl-[translation elongation factor 2] + 3 S-adenosyl-L-methionine = diphthine-[translation elongation factor 2] + 3 S-adenosyl-L-homocysteine + 3 H(+) [RHEA:36415]
Member: 2-(3-amino-3-carboxypropyl)histidine synthase (EC 2.5.1.108). Genes: dph2 (I7X12_18430, A0A7T3KV15)
  L-histidyl-[translation elongation factor 2] + S-adenosyl-L-methionine = 2-[(3S)-amino-3-carboxypropyl]-L-histidyl-[translation elongation factor 2] + S-methyl-5'-thioadenosine + H(+) [RHEA:36783]
